MapMan bin: Enzyme classification > EC_3 hydrolases > EC_3 > 6 hydrolase acting on acid anhydride
Species: Arabidopsis thaliana
Database: MapMan bin assignment (Mercator4 X4, Ensembl Plants 39)
Identifier: 50.3.6
Parent bin: Enzyme classification > EC_3 hydrolases

Genes assigned to this bin (15):
APY1, AT2G45500, HINT 2, AT1G14240, AT5G03370, AT1G14230, FHIT, AT1G14250, HINT3, AT4G19180, AT4G13720, AT4G24730, AT3G10350, AT5G60730, AT2G02970
